NEU2: predicted functional interactions
Reactome functional interaction network. Organism: Homo sapiens.

NEU2 has a predicted functional interaction (classifier score) with NEU3 (0.94), NEU4 (0.94).